Fatty acid biosynthesis - Sporosarcina sp. P33
KEGG pathway spor00061
Organism: Sporosarcina sp. P33 (Prokaryotes > Bacteria > Bacilli > Sporosarcina)
Projected from a reference pathway through KEGG orthologs, so not all of it need apply to this organism.
Class: Metabolism > Lipid metabolism

Fatty acid biosynthesis, elongation (module M00083, complete in this genome):
Step 1: Acetyl-[acyl-carrier protein] + Malonyl-[acyl-carrier protein] => Acetoacetyl-[acp]. Acetyl-[acyl-carrier protein] + Malonyl-[acyl-carrier protein] <=> Acetoacetyl-[acp] + CO2 + Acyl-carrier protein (R04355, EC 2.3.1.179). Catalysed by 3-oxoacyl-[acyl-carrier-protein] synthase II: SporoP33_13260.
Step 2: Acetoacetyl-[acp] <=> (3R)-3-Hydroxybutanoyl-[acyl-carrier protein]. (3R)-3-Hydroxybutanoyl-[acyl-carrier protein] + NADP+ <=> Acetoacetyl-[acp] + NADPH + H+ (R04533, EC 1.1.1.100). Catalysed by 3-oxoacyl-[acyl-carrier protein] reductase: SporoP33_02790, SporoP33_14110, SporoP33_14585.
Step 3: (3R)-3-Hydroxybutanoyl-[acyl-carrier protein] <=> But-2-enoyl-[acyl-carrier protein]. (3R)-3-Hydroxybutanoyl-[acyl-carrier protein] <=> But-2-enoyl-[acyl-carrier protein] + H2O (R04428, EC 4.2.1.59). Catalysed by 3-hydroxyacyl-[acyl-carrier-protein] dehydratase: SporoP33_11650.
Step 4: But-2-enoyl-[acyl-carrier protein] <=> Butyryl-[acp]. Butyryl-[acp] + NAD+ <=> But-2-enoyl-[acyl-carrier protein] + NADH + H+ (R04429, EC 1.3.1.9). Catalysed by enoyl-[acyl-carrier protein] reductase I: SporoP33_03250. Alternatively: Butyryl-[acp] + NADP+ <=> But-2-enoyl-[acyl-carrier protein] + NADPH + H+ (R04430, EC 1.3.1.10). Catalysed by enoyl-[acyl-carrier protein] reductase I: SporoP33_03250.
Step 5: Butyryl-[acp] + Malonyl-[acyl-carrier protein] => 3-Oxohexanoyl-[acp]. Butyryl-[acp] + Malonyl-[acyl-carrier protein] <=> 3-Oxohexanoyl-[acp] + CO2 + Acyl-carrier protein (R04952, EC 2.3.1.179). Catalysed by 3-oxoacyl-[acyl-carrier-protein] synthase II: SporoP33_13260.
Step 6: 3-Oxohexanoyl-[acp] <=> (3R)-3-Hydroxyhexanoyl-[acyl-carrier protein]. (3R)-3-Hydroxyhexanoyl-[acyl-carrier protein] + NADP+ <=> 3-Oxohexanoyl-[acp] + NADPH + H+ (R04953, EC 1.1.1.100). Catalysed by 3-oxoacyl-[acyl-carrier protein] reductase: SporoP33_02790, SporoP33_14110, SporoP33_14585.
Step 7: (3R)-3-Hydroxyhexanoyl-[acyl-carrier protein] <=> trans-Hex-2-enoyl-[acp]. (3R)-3-Hydroxyhexanoyl-[acyl-carrier protein] <=> trans-Hex-2-enoyl-[acp] + H2O (R04954, EC 4.2.1.59). Catalysed by 3-hydroxyacyl-[acyl-carrier-protein] dehydratase: SporoP33_11650.
Step 8: trans-Hex-2-enoyl-[acp] <=> Hexanoyl-[acp]. Hexanoyl-[acp] + NAD+ <=> trans-Hex-2-enoyl-[acp] + NADH + H+ (R04955, EC 1.3.1.9). Catalysed by enoyl-[acyl-carrier protein] reductase I: SporoP33_03250. Alternatively: Hexanoyl-[acp] + NADP+ <=> trans-Hex-2-enoyl-[acp] + NADPH + H+ (R04956, EC 1.3.1.10). Catalysed by enoyl-[acyl-carrier protein] reductase I: SporoP33_03250.
Step 9: Hexanoyl-[acp] + Malonyl-[acyl-carrier protein] => 3-Oxooctanoyl-[acp]. Hexanoyl-[acp] + Malonyl-[acyl-carrier protein] <=> 3-Oxooctanoyl-[acp] + CO2 + Acyl-carrier protein (R04957, EC 2.3.1.179). Catalysed by 3-oxoacyl-[acyl-carrier-protein] synthase II: SporoP33_13260.
Step 10: 3-Oxooctanoyl-[acp] <=> (3R)-3-Hydroxyoctanoyl-[acyl-carrier protein]. (3R)-3-Hydroxyoctanoyl-[acyl-carrier protein] + NADP+ <=> 3-Oxooctanoyl-[acp] + NADPH + H+ (R04536, EC 1.1.1.100). Catalysed by 3-oxoacyl-[acyl-carrier protein] reductase: SporoP33_02790, SporoP33_14110, SporoP33_14585.
Step 11: (3R)-3-Hydroxyoctanoyl-[acyl-carrier protein] <=> trans-Oct-2-enoyl-[acp]. (3R)-3-Hydroxyoctanoyl-[acyl-carrier protein] <=> trans-Oct-2-enoyl-[acp] + H2O (R04537, EC 4.2.1.59). Catalysed by 3-hydroxyacyl-[acyl-carrier-protein] dehydratase: SporoP33_11650.
Step 12: trans-Oct-2-enoyl-[acp] <=> Octanoyl-[acp]. Octanoyl-[acp] + NAD+ <=> trans-Oct-2-enoyl-[acp] + NADH + H+ (R04958, EC 1.3.1.9). Catalysed by enoyl-[acyl-carrier protein] reductase I: SporoP33_03250. Alternatively: Octanoyl-[acp] + NADP+ <=> trans-Oct-2-enoyl-[acp] + NADPH + H+ (R04959, EC 1.3.1.10). Catalysed by enoyl-[acyl-carrier protein] reductase I: SporoP33_03250.
Step 13: Octanoyl-[acp] + Malonyl-[acyl-carrier protein] => 3-Oxodecanoyl-[acp]. Octanoyl-[acp] + Malonyl-[acyl-carrier protein] <=> 3-Oxodecanoyl-[acp] + CO2 + Acyl-carrier protein (R04960, EC 2.3.1.179). Catalysed by 3-oxoacyl-[acyl-carrier-protein] synthase II: SporoP33_13260.
Step 14: 3-Oxodecanoyl-[acp] <=> (3R)-3-Hydroxydecanoyl-[acyl-carrier protein]. (3R)-3-Hydroxydecanoyl-[acyl-carrier protein] + NADP+ <=> 3-Oxodecanoyl-[acp] + NADPH (R04534, EC 1.1.1.100). Catalysed by 3-oxoacyl-[acyl-carrier protein] reductase: SporoP33_02790, SporoP33_14110, SporoP33_14585.
Step 15: (3R)-3-Hydroxydecanoyl-[acyl-carrier protein] <=> trans-Dec-2-enoyl-[acp]. (3R)-3-Hydroxydecanoyl-[acyl-carrier protein] <=> trans-Dec-2-enoyl-[acp] + H2O (R04535, EC 4.2.1.59). Catalysed by 3-hydroxyacyl-[acyl-carrier-protein] dehydratase: SporoP33_11650.
Step 16: trans-Dec-2-enoyl-[acp] <=> Decanoyl-[acp]. Decanoyl-[acp] + NAD+ <=> trans-Dec-2-enoyl-[acp] + NADH + H+ (R04961, EC 1.3.1.9). Catalysed by enoyl-[acyl-carrier protein] reductase I: SporoP33_03250. Alternatively: Decanoyl-[acp] + NADP+ <=> trans-Dec-2-enoyl-[acp] + NADPH + H+ (R04962, EC 1.3.1.10). Catalysed by enoyl-[acyl-carrier protein] reductase I: SporoP33_03250.
Step 17: Decanoyl-[acp] + Malonyl-[acyl-carrier protein] => 3-Oxododecanoyl-[acp]. Decanoyl-[acp] + Malonyl-[acyl-carrier protein] <=> 3-Oxododecanoyl-[acp] + CO2 + Acyl-carrier protein (R04963, EC 2.3.1.179). Catalysed by 3-oxoacyl-[acyl-carrier-protein] synthase II: SporoP33_13260.
Step 18: 3-Oxododecanoyl-[acp] <=> (3R)-3-Hydroxydodecanoyl-[acyl-carrier protein]. (3R)-3-Hydroxydodecanoyl-[acyl-carrier protein] + NADP+ <=> 3-Oxododecanoyl-[acp] + NADPH + H+ (R04964, EC 1.1.1.100). Catalysed by 3-oxoacyl-[acyl-carrier protein] reductase: SporoP33_02790, SporoP33_14110, SporoP33_14585.
Step 19: (3R)-3-Hydroxydodecanoyl-[acyl-carrier protein] <=> trans-Dodec-2-enoyl-[acp]. (3R)-3-Hydroxydodecanoyl-[acyl-carrier protein] <=> trans-Dodec-2-enoyl-[acp] + H2O (R04965, EC 4.2.1.59). Catalysed by 3-hydroxyacyl-[acyl-carrier-protein] dehydratase: SporoP33_11650.
Step 20: trans-Dodec-2-enoyl-[acp] <=> Dodecanoyl-[acyl-carrier protein]. Dodecanoyl-[acyl-carrier protein] + NAD+ <=> trans-Dodec-2-enoyl-[acp] + NADH + H+ (R04724, EC 1.3.1.9). Catalysed by enoyl-[acyl-carrier protein] reductase I: SporoP33_03250. Alternatively: Dodecanoyl-[acyl-carrier protein] + NADP+ <=> trans-Dodec-2-enoyl-[acp] + NADPH + H+ (R04725, EC 1.3.1.10). Catalysed by enoyl-[acyl-carrier protein] reductase I: SporoP33_03250.
Step 21: Dodecanoyl-[acyl-carrier protein] + Malonyl-[acyl-carrier protein] => 3-Oxotetradecanoyl-[acp]. Dodecanoyl-[acyl-carrier protein] + Malonyl-[acyl-carrier protein] <=> 3-Oxotetradecanoyl-[acp] + CO2 + Acyl-carrier protein (R04726, EC 2.3.1.179). Catalysed by 3-oxoacyl-[acyl-carrier-protein] synthase II: SporoP33_13260.
Step 22: 3-Oxotetradecanoyl-[acp] <=> (3R)-3-Hydroxytetradecanoyl-[acyl-carrier protein]. (3R)-3-Hydroxytetradecanoyl-[acyl-carrier protein] + NADP+ <=> 3-Oxotetradecanoyl-[acp] + NADPH + H+ (R04566, EC 1.1.1.100). Catalysed by 3-oxoacyl-[acyl-carrier protein] reductase: SporoP33_02790, SporoP33_14110, SporoP33_14585.
Step 23: (3R)-3-Hydroxytetradecanoyl-[acyl-carrier protein] <=> trans-Tetradec-2-enoyl-[acp]. (3R)-3-Hydroxytetradecanoyl-[acyl-carrier protein] <=> trans-Tetradec-2-enoyl-[acp] + H2O (R04568, EC 4.2.1.59). Catalysed by 3-hydroxyacyl-[acyl-carrier-protein] dehydratase: SporoP33_11650.
Step 24: trans-Tetradec-2-enoyl-[acp] <=> Tetradecanoyl-[acp]. Tetradecanoyl-[acp] + NAD+ <=> trans-Tetradec-2-enoyl-[acp] + NADH + H+ (R04966, EC 1.3.1.9). Catalysed by enoyl-[acyl-carrier protein] reductase I: SporoP33_03250. Alternatively: Tetradecanoyl-[acp] + NADP+ <=> trans-Tetradec-2-enoyl-[acp] + NADPH + H+ (R04967, EC 1.3.1.10). Catalysed by enoyl-[acyl-carrier protein] reductase I: SporoP33_03250.
Step 25: Tetradecanoyl-[acp] + Malonyl-[acyl-carrier protein] => 3-Oxohexadecanoyl-[acp]. Tetradecanoyl-[acp] + Malonyl-[acyl-carrier protein] <=> 3-Oxohexadecanoyl-[acp] + CO2 + Acyl-carrier protein (R04968, EC 2.3.1.179). Catalysed by 3-oxoacyl-[acyl-carrier-protein] synthase II: SporoP33_13260.
Step 26: 3-Oxohexadecanoyl-[acp] <=> (3R)-3-Hydroxypalmitoyl-[acyl-carrier protein]. (3R)-3-Hydroxypalmitoyl-[acyl-carrier protein] + NADP+ <=> 3-Oxohexadecanoyl-[acp] + NADPH + H+ (R04543, EC 1.1.1.100). Catalysed by 3-oxoacyl-[acyl-carrier protein] reductase: SporoP33_02790, SporoP33_14110, SporoP33_14585.
Step 27: (3R)-3-Hydroxypalmitoyl-[acyl-carrier protein] <=> trans-Hexadec-2-enoyl-[acp]. (3R)-3-Hydroxypalmitoyl-[acyl-carrier protein] <=> trans-Hexadec-2-enoyl-[acp] + H2O (R04544, EC 4.2.1.59). Catalysed by 3-hydroxyacyl-[acyl-carrier-protein] dehydratase: SporoP33_11650.
Step 28: trans-Hexadec-2-enoyl-[acp] <=> Hexadecanoyl-[acp]. Hexadecanoyl-[acp] + NAD+ <=> trans-Hexadec-2-enoyl-[acp] + NADH + H+ (R04969, EC 1.3.1.9). Catalysed by enoyl-[acyl-carrier protein] reductase I: SporoP33_03250. Alternatively: Hexadecanoyl-[acp] + NADP+ <=> trans-Hexadec-2-enoyl-[acp] + NADPH + H+ (R04970, EC 1.3.1.10). Catalysed by enoyl-[acyl-carrier protein] reductase I: SporoP33_03250.

Fatty acid biosynthesis, initiation (module M00082, complete in this genome):
Step 1: Acetyl-CoA <=> Malonyl-CoA. ATP + Acetyl-CoA + HCO3- <=> ADP + Orthophosphate + Malonyl-CoA (R00742, EC 6.4.1.2). Catalysed by acetyl-CoA carboxylase, biotin carboxylase subunit: SporoP33_00355; acetyl-CoA carboxylase carboxyl transferase subunit alpha: SporoP33_02290; acetyl-CoA carboxylase carboxyl transferase subunit beta: SporoP33_02295; acetyl-CoA carboxylase biotin carboxyl carrier protein: SporoP33_00350, SporoP33_13790.
Step 2: Malonyl-CoA => Malonyl-[acyl-carrier protein]. Malonyl-CoA + Acyl-carrier protein <=> CoA + Malonyl-[acyl-carrier protein] (R01626, EC 2.3.1.39). Catalysed by [acyl-carrier-protein] S-malonyltransferase: SporoP33_14105.
Step 3: From the substrate of step 1: Acetyl-CoA => Acetyl-[acyl-carrier protein]. Reaction R01624. No gene is listed for this step.
Step 4: Acetyl-[acyl-carrier protein] + Malonyl-[acyl-carrier protein] => Acetoacetyl-[acp]. Reaction R04355 (SporoP33_13260), as in step 1 of module M00083.
  Alternative to steps 3-4: Acetyl-CoA + Malonyl-[acyl-carrier protein] => Acetoacetyl-[acp]. Acetyl-CoA + Malonyl-[acyl-carrier protein] <=> Acetoacetyl-[acp] + CoA + CO2 (R10707, EC 2.3.1.180). Catalysed by 3-oxoacyl-[acyl-carrier-protein] synthase III: SporoP33_13255.

Further reactions:
  Hexadecanoic acid => Palmitoyl-CoA. ATP + Hexadecanoic acid + CoA <=> AMP + Palmitoyl-CoA + Diphosphate (R01280, EC 6.2.1.3). Catalysed by long-chain-fatty-acid---CoA ligase: SporoP33_01935, SporoP33_06720, SporoP33_12815.
  Acyl-[acyl-carrier protein] + Malonyl-[acyl-carrier protein] => 3-Oxoacyl-[acyl-carrier protein]. Acyl-[acyl-carrier protein] + Malonyl-[acyl-carrier protein] <=> 3-Oxoacyl-[acyl-carrier protein] + CO2 + Acyl-carrier protein (R02768, EC 2.3.1.179). Catalysed by 3-oxoacyl-[acyl-carrier-protein] synthase II: SporoP33_13260.
  3-Oxoacyl-[acyl-carrier protein] <=> (3R)-3-Hydroxyacyl-[acyl-carrier protein]. (3R)-3-Hydroxyacyl-[acyl-carrier protein] + NADP+ <=> 3-Oxoacyl-[acyl-carrier protein] + NADPH + H+ (R02767, EC 1.1.1.100). Catalysed by 3-oxoacyl-[acyl-carrier protein] reductase: SporoP33_02790, SporoP33_14110, SporoP33_14585.
  (3R)-3-Hydroxyacyl-[acyl-carrier protein] <=> trans-2,3-Dehydroacyl-[acyl-carrier protein]. (3R)-3-Hydroxyacyl-[acyl-carrier protein] <=> trans-2,3-Dehydroacyl-[acyl-carrier protein] + H2O (R10208, EC 4.2.1.59). Catalysed by 3-hydroxyacyl-[acyl-carrier-protein] dehydratase: SporoP33_11650.
  trans-2,3-Dehydroacyl-[acyl-carrier protein] <=> Acyl-[acyl-carrier protein]. Acyl-[acyl-carrier protein] + NAD+ <=> trans-2,3-Dehydroacyl-[acyl-carrier protein] + NADH + H+ (R01403, EC 1.3.1.9). Catalysed by enoyl-[acyl-carrier protein] reductase I: SporoP33_03250.
  trans-2,3-Dehydroacyl-[acyl-carrier protein] <=> Acyl-[acyl-carrier protein]. Acyl-[acyl-carrier protein] + NADP+ <=> trans-2,3-Dehydroacyl-[acyl-carrier protein] + NADPH + H+ (R01404, EC 1.3.1.10). Catalysed by enoyl-[acyl-carrier protein] reductase I: SporoP33_03250.
  Hexadecanoyl-[acp] + Malonyl-[acyl-carrier protein] => 3-Oxostearoyl-[acp]. Hexadecanoyl-[acp] + Malonyl-[acyl-carrier protein] <=> 3-Oxostearoyl-[acp] + Acyl-carrier protein + CO2 (R07762, EC 2.3.1.179). Catalysed by 3-oxoacyl-[acyl-carrier-protein] synthase II: SporoP33_13260.
  3-Oxostearoyl-[acp] <=> (3R)-3-Hydroxyoctadecanoyl-[acyl-carrier protein]. 3-Oxostearoyl-[acp] + NADPH + H+ <=> (3R)-3-Hydroxyoctadecanoyl-[acyl-carrier protein] + NADP+ (R07763, EC 1.1.1.100). Catalysed by 3-oxoacyl-[acyl-carrier protein] reductase: SporoP33_02790, SporoP33_14110, SporoP33_14585.
  (3R)-3-Hydroxyoctadecanoyl-[acyl-carrier protein] <=> (2E)-Octadecenoyl-[acp]. (3R)-3-Hydroxyoctadecanoyl-[acyl-carrier protein] <=> (2E)-Octadecenoyl-[acp] + H2O (R07764, EC 2.3.1.-, 4.2.1.-). Catalysed by 3-hydroxyacyl-[acyl-carrier-protein] dehydratase: SporoP33_11650.
  (2E)-Octadecenoyl-[acp] <=> Octadecanoyl-[acyl-carrier protein]. (2E)-Octadecenoyl-[acp] + NADH + H+ <=> Octadecanoyl-[acyl-carrier protein] + NAD+ (R07765, EC 1.3.1.9). Catalysed by enoyl-[acyl-carrier protein] reductase I: SporoP33_03250.
  Long-chain fatty acid => Long-chain acyl-CoA. ATP + Long-chain fatty acid + CoA <=> AMP + Diphosphate + Long-chain acyl-CoA (R00390, EC 6.2.1.3). Catalysed by long-chain-fatty-acid---CoA ligase: SporoP33_01935, SporoP33_06720, SporoP33_12815.

Other genes on the map:
  SporoP33_14115: acyl carrier protein [K02078]

Modules complete in this genome:
  beta-Oxidation, acyl-CoA synthesis (M00086)
  Fatty acid biosynthesis, initiation (M00082)
  Fatty acid biosynthesis, elongation (M00083)
